Galactose metabolism in Coleophoma crateriformis

Class: Carbohydrate metabolism. Proteins placed by automatic annotation (unreviewed entries).

Member: galactokinase (EC 2.7.1.6). Genes: BP5796_00095 (A0A3D8T6W3)
  alpha-D-galactose + ATP = alpha-D-galactose 1-phosphate + ADP + H(+) [RHEA:13553]
Member: UDP-glucose--hexose-1-phosphate uridylyltransferase (EC 2.7.7.12). Genes: BP5796_02146 (A0A3D8SXT5)
  alpha-D-galactose 1-phosphate + UDP-alpha-D-glucose = alpha-D-glucose 1-phosphate + UDP-alpha-D-galactose [RHEA:13989]
Member: UDP-glucose 4-epimerase (EC 5.1.3.2). Genes: BP5796_05152 (A0A3D8S2Z9)
  UDP-alpha-D-glucose = UDP-alpha-D-galactose [RHEA:22168]
